MapMan bin: Protein homeostasis > protein quality control > ER Quality Control (ERQC) machinery > calnexin/calreticulin chaperone system > CNX-CRT cycle
Species: Petunia axillaris
Database: MapMan bin assignment (PLAZA 5.0)
Identifier: 19.1.1.1.1
Parent bin: Protein homeostasis > protein quality control > ER Quality Control (ERQC) machinery > calnexin/calreticulin chaperone system
Child terms with annotated genes: Protein homeostasis > protein quality control > ER Quality Control (ERQC) machinery > calnexin/calreticulin chaperone system > CNX-CRT cycle > lectin chaperone (CNX) (2); Protein homeostasis > protein quality control > ER Quality Control (ERQC) machinery > calnexin/calreticulin chaperone system > CNX-CRT cycle > lectin chaperone (CRT) (4)

Protein homeostasis > protein quality control > ER Quality Control (ERQC) machinery > calnexin/calreticulin chaperone system > CNX-CRT cycle > lectin chaperone (CNX) (2):
Peaxi162Scf00207g00250, Peaxi162Scf00314g00733

Protein homeostasis > protein quality control > ER Quality Control (ERQC) machinery > calnexin/calreticulin chaperone system > CNX-CRT cycle > lectin chaperone (CRT) (4):
Peaxi162Scf00497g01113, Peaxi162Scf00071g00426, Peaxi162Scf00858g00216, Peaxi162Scf00673g00220
